Organism: Sander lucioperca. Proteins placed by automatic annotation (unreviewed entries).

Sub-pathway: L-asparagine from L-aspartate (L-Gln route)
Step 1 of 1: asparagine synthase (glutamine-hydrolyzing) (EC 6.3.5.4). Genes: asns (A0A8C9X3P1)
  L-aspartate + L-glutamine + ATP + H2O = L-asparagine + L-glutamate + AMP + diphosphate + H(+) [RHEA:12228]

Pathway: L-asparagine biosynthesis (amino-acid biosynthesis) in Sander lucioperca.
